Glycine biosynthesis in Alteripontixanthobacter maritimus

Class: Amino-acid biosynthesis. Proteins placed by automatic annotation (unreviewed entries).

Sub-pathway: glycine from L-serine
Step 1 of 1: glycine hydroxymethyltransferase (EC 2.1.2.1). Genes: glyA (HME9302_01061, A0A369Q8I8)
  (6R)-5,10-methylene-5,6,7,8-tetrahydrofolate + glycine + H2O = (6S)-5,6,7,8-tetrahydrofolate + L-serine [RHEA:15481]
